# Protein translocation > nucleus > nucleocytoplasmic transport > cargo receptor activities > import karyopherin (SAD2/EMA1)

Organism: Helianthus annuus
Source: MapMan bin assignment (PLAZA 5.0)

Genes assigned to this bin (3):
- HanXRQChr15g0471871
- HanXRQChr03g0062991
- HanXRQChr16g0527621

Identifier: 23.5.1.2.8
Parent bin: Protein translocation > nucleus > nucleocytoplasmic transport > cargo receptor activities
